1-deoxy-D-xylulose 5-phosphate biosynthesis in Caballeronia arationis

Class: Metabolic intermediate biosynthesis. Proteins placed by automatic annotation (unreviewed entries).

Sub-pathway: 1-deoxy-D-xylulose 5-phosphate from D-glyceraldehyde 3-phosphate and pyruvate
Step 1 of 1: 1-deoxy-D-xylulose-5-phosphate synthase (EC 2.2.1.7). Genes: dxs (SAMN05446927_2541, A0A7Z7I7I1)
  D-glyceraldehyde 3-phosphate + pyruvate + H(+) = 1-deoxy-D-xylulose 5-phosphate + CO2 [RHEA:12605]
